Organism: Homo sapiens
Evidence: text mining, prediction, high-throughput screens or automatic expansion of pathway diagrams; not curated as such by hand

Text-mined or predicted regulation:
- Transcription factors without a cited paper, each regulates transcription of [this gene product]: CEBPA, ETS1, HNF4A, MITF, SPI1, STAT1 [PAZAR, DoRothEA confidence D]; CUX1 [ReMap, DoRothEA confidence D]; NRF1 [JASPAR, ReMap, DoRothEA confidence C]

Target: WDR12
Identifier: Q9GZL7
Protein name: Ribosome biogenesis protein WDR12